Organism: Physcomitrium patens
Source: MapMan bin assignment (PLAZA 5.0)

Genes assigned to this bin (3):
- LOC112279044 (calcium sensing receptor, chloroplastic)
- LOC112280635 (calcium sensing receptor, chloroplastic)
- LOC112291749 (calcium sensing receptor, chloroplastic)

MapMan bin: External stimuli response > drought > stomatal closure signalling > calcium sensor (CAS)
Identifier: 26.5.1.2
Parent bin: External stimuli response > drought > stomatal closure signalling
